Aminosugar metabolism in Selenomonas noxia F0398
Subsystem of AGORA2 Selenomonas noxia F0398, a genome-scale metabolic model of Selenomonas noxia F0398, version 2.01. It holds 11 reactions and 11 genes.

1. CDPglucose 4,6-hydro-lyase (CDPGHL), EC 4.2.1.45
   CDPglucose → CDP-4-dehydro-6-deoxy-D-glucose + H2O  (cytosol)
   Genes: HMPREF9432_RS02570

2. Glutamine-Fructose-6-Phosphate Transaminase (GF6PTA), EC 2.6.1.16
   D-Fructose 6-phosphate + L-glutamine → D-Glucosamine 6-phosphate + L-glutamate  (cytosol)
   Genes: HMPREF9432_RS04350

3. UDP-N-Acetylglucosamine Diphosphorylase (UAGDP), EC 2.7.7.23
   N-Acetyl-D-glucosamine 1-phosphate + H+ + UTP → Diphosphate + UDP-N-acetyl-alpha-D-glucosamine(2-)  (cytosol)
   Genes: HMPREF9432_RS05700 and HMPREF9432_RS05700

4. UDP-N-acetylglucosamine 2-epimerase (UAG2E), EC 5.1.3.14
   UDP-N-acetyl-alpha-D-glucosamine(2-) ⇌ UDP-N-acetyl-D-mannosamine  (cytosol)
   Genes: HMPREF9432_RS02060

5. beta-1,4-N-acetylmannosaminyltransferase (UACMAMAT), EC 2.4.1.187
   UDP-N-acetyl-D-mannosamine + Undecaprenyl diphospho N-acetyl-glucosamine ⇌ N-Acetyl-beta-D-mannosaminyl-1,4-N-acetyl-D- glucosaminyldiphosphoundecaprenol + H+ + UDP  (cytosol)
   Genes: HMPREF9432_RS08985

6. UDP-N-acetyl-D-glucosamine 2-epimerase (Hydrolysis) (UAG2EMA), EC 3.2.1.183, 5.1.3.14, 5.1.3.7
   H2O + UDP-N-acetyl-alpha-D-glucosamine(2-) ⇌ N-acetyl-D-mannosamine + H+ + UDP  (cytosol)
   Genes: HMPREF9432_RS02060

7. N-acetylneuraminate synthase (ACNAMS), EC 2.5.1.56, 4.1.3.19
   N-acetyl-D-mannosamine + H2O + Phosphoenolpyruvate → N-acetylneuraminate + phosphate  (cytosol)
   Genes: HMPREF9432_RS08180

8. CMP Sialic Acid Synthase (CMPSAS), EC 2.7.7.43
   N-acetylneuraminate + CTP → CMP-N-acetyl-beta-neuraminate(2-) + Diphosphate  (cytosol)
   Genes: HMPREF9432_RS08220

9. UDP-N-Acetylglucosamine 4-Epimerase (UAG4E), EC 5.1.3.7
   UDP-N-acetyl-alpha-D-glucosamine(2-) ⇌ UDP-N-acetyl-D-galactosamine(2-)  (cytosol)
   Genes: HMPREF9432_RS00750 or HMPREF9432_RS08105

10. UDP-N-acetylglucosamine acyltransferase (UAGAAT), EC 2.3.1.129
   (R)-3-Hydroxytetradecanoyl-[acyl-carrier protein] + UDP-N-acetyl-alpha-D-glucosamine(2-) ⇌ acyl carrier protein + UDP-3-O-(3-hydroxytetradecanoyl)-N-acetylglucosamine  (cytosol)
   Genes: HMPREF9432_RS01895

11. UDP-N-acetylglucosamine 1-carboxyvinyltransferase (EC 2.5.1.7) (UAGCVT_r)
   Phosphoenolpyruvate + UDP-N-acetyl-alpha-D-glucosamine(2-) ⇌ phosphate + UDP-N-acetyl-3-O-(1-carboxyvinyl)-D-glucosamine  (cytosol)
   Genes: HMPREF9432_RS08890